Organism: Homo sapiens
Evidence: text mining, prediction, high-throughput screens or automatic expansion of pathway diagrams; not curated as such by hand

Text-mined or predicted regulation:
- Transcription factors without a cited paper, each regulates transcription of [this gene product]: CTCF, E2F4, EGR1, FOXA1, FOXP1, GATA3, TFAP2C [PAZAR, DoRothEA confidence D]; MBD2 [ReMap, DoRothEA confidence D]; NFKB1, USF1 [RegNetwork, TRED, DoRothEA confidence D]

Target: ADRA2B
Identifier: P18089
Protein name: Alpha-2B adrenergic receptor